A KEGG organism pathway
Organism: Paracoccus liaowanqingii (Prokaryotes > Bacteria > Alphaproteobacteria > Paracoccus)
Derived from the reference map by orthology, which does not show that the pathway is active here.
Only part of this genome's gene assignments is listed here.

## Genes
- ligA (E4191_10345): NAD-dependent DNA ligase LigA [K01972; EC 6.5.1.2]
- polA (E4191_13600): DNA polymerase I [K02335; EC 2.7.7.7]
- E4191_02985: DNA helicase II [K03657; EC 5.6.2.4]
- E4191_05730: ATP-dependent helicase [K03657; EC 5.6.2.4]
- uvrA (E4191_12050): excinuclease ABC subunit UvrA [K03701]
- uvrB (E4191_05610): excinuclease ABC subunit UvrB [K03702]
- uvrC (E4191_13985): excinuclease ABC subunit UvrC [K03703]
- mfd (E4191_11580): transcription-repair coupling factor [K03723; EC 5.6.2.4]

Name of this pathway: Nucleotide excision repair - Paracoccus liaowanqingii
KEGG pathway plia03420
Class: Genetic Information Processing > Replication and repair
